Prephenate biosynthesis in Solemya elarraichensis gill symbiont

Class: Metabolic intermediate biosynthesis. Proteins placed by automatic annotation (unreviewed entries).

Sub-pathway: prephenate from chorismate
Step 1 of 1: chorismate mutase (EC 5.4.99.5); prephenate dehydratase (EC 4.2.1.51). Genes: BOW52_09650 (A0A1T2KZ61)
  chorismate = prephenate [RHEA:13897]
  prephenate + H(+) = 3-phenylpyruvate + CO2 + H2O [RHEA:21648]
